# Biotin metabolism - Dermacoccus abyssi
KEGG pathway day00780
Organism: Dermacoccus abyssi (Prokaryotes > Bacteria > Actinomycetota > Dermacoccus)
Derived from the reference map by orthology, which does not show that the pathway is active here.
Class: Metabolism > Metabolism of cofactors and vitamins

Biotin (vitamin H or vitamin B7) is the essential cofactor of biotin-dependent carboxylases, such as pyruvate carboxylase and acetyl-CoA carboxylase. Mammals cannot synthesize biotin, while in bacteria, fungi, and plants it is synthesized from pimelate thioester through different pathways. In E. coli and many organisms, pimelate thioester is derived from malonyl-ACP. The pathway starts with the methylation to malonyl-ACP methyl ester, followed by the fatty acid chain elongation cycle to form pimeloyl-ACP methyl ester, which is then demethylated to form pimeloyl-ACP. Pimeloyl-ACP is converted to biotin through the final four steps in the biotin bicyclic ring assembly, which are conserved among biotin-producing organisms. In B. subtilis, biotin is derived from pimeloyl-ACP formed by oxidative cleavage of long-chain acyl-ACPs. Some bacteria synthesize biotin from pimeloyl-CoA derived from pimelate. Biotin is covalently attached to biotin-dependent carboxylase by biotin protein ligase, also known as holocarboxylase synthase in mammals, to form an active holocarboxylase. After degradation of the biotinylated carboxylase into biocytin, it is further degraded by biotinidase to release free biotin, which is recycled in holocarboxylase synthesis. Biotin is catabolized by beta-oxidation of the valeric acid side chain or oxidation of sulfur in the heterocyclic ring.

Biotin biosynthesis, pimeloyl-ACP/CoA => biotin (module M00123, complete in this genome):
(1) Pimeloyl-[acyl-carrier protein] => 8-Amino-7-oxononanoate. Pimeloyl-[acyl-carrier protein] + L-Alanine <=> 8-Amino-7-oxononanoate + Acyl-carrier protein + CO2 (R10124, EC 2.3.1.47). Catalysed by 8-amino-7-oxononanoate synthase: FV141_01180.
(2) New starting compound: Pimeloyl-CoA => 8-Amino-7-oxononanoate. Pimeloyl-CoA + L-Alanine <=> 8-Amino-7-oxononanoate + CoA + CO2 (R03210, EC 2.3.1.47). Catalysed by 8-amino-7-oxononanoate synthase: FV141_01180.
(3) 8-Amino-7-oxononanoate => 7,8-Diaminononanoate. S-Adenosyl-L-methionine + 8-Amino-7-oxononanoate <=> S-Adenosyl-4-methylthio-2-oxobutanoate + 7,8-Diaminononanoate (R03231, EC 2.6.1.62). Catalysed by adenosylmethionine---8-amino-7-oxononanoate aminotransferase: FV141_01185.
(4) 7,8-Diaminononanoate => Dethiobiotin. ATP + 7,8-Diaminononanoate + CO2 <=> ADP + Orthophosphate + Dethiobiotin (R03182, EC 6.3.3.3). Catalysed by dethiobiotin synthetase: bioD (FV141_01175).
(5) Dethiobiotin => Biotin. Dethiobiotin + Sulfur donor + 2 S-Adenosyl-L-methionine + 2 e- + 2 H+ <=> Biotin + 2 L-Methionine + 2 5'-Deoxyadenosine (R01078, EC 2.8.1.6). Catalysed by biotin synthase: bioB (FV141_01205).

Further reactions:
- Malonyl-[acp] methyl ester => 3-Ketoglutaryl-[acp] methyl ester. Malonyl-[acp] methyl ester + Malonyl-[acyl-carrier protein] <=> 3-Ketoglutaryl-[acp] methyl ester + CO2 + Acyl-carrier protein (R10115, EC 2.3.1.179). Catalysed by 3-oxoacyl-[acyl-carrier-protein] synthase II: fabF (FV141_08120).
- 3-Ketoglutaryl-[acp] methyl ester => 3-Hydroxyglutaryl-[acp] methyl ester. 3-Ketoglutaryl-[acp] methyl ester + NADPH + H+ <=> 3-Hydroxyglutaryl-[acp] methyl ester + NADP+ (R10116, EC 1.1.1.100). Catalysed by 3-oxoacyl-[acyl-carrier protein] reductase: FV141_06865, FV141_06885, FV141_09375, FV141_02985, FV141_03050, FV141_00050.
- Glutaryl-[acp] methyl ester => 3-Ketopimeloyl-[acp] methyl ester. Glutaryl-[acp] methyl ester + Malonyl-[acyl-carrier protein] <=> 3-Ketopimeloyl-[acp] methyl ester + CO2 + Acyl-carrier protein (R10119, EC 2.3.1.179). Catalysed by 3-oxoacyl-[acyl-carrier-protein] synthase II: fabF.
- 3-Ketopimeloyl-[acp] methyl ester => 3-Hydroxypimeloyl-[acp] methyl ester. 3-Ketopimeloyl-[acp] methyl ester + NADPH + H+ <=> 3-Hydroxypimeloyl-[acp] methyl ester + NADP+ (R10120, EC 1.1.1.100). Catalysed by 3-oxoacyl-[acyl-carrier protein] reductase: FV141_06865, FV141_06885, FV141_09375, FV141_02985, FV141_03050, FV141_00050.
- 8-Amino-7-(carboxyamino)nonanoate => Dethiobiotin. 8-Amino-7-(carboxyamino)nonanoate + ATP <=> Dethiobiotin + ADP + Orthophosphate (R12934, EC 6.3.3.3). Catalysed by dethiobiotin synthetase: bioD.
- Biotin => Biotinyl-5'-AMP. ATP + Biotin <=> Diphosphate + Biotinyl-5'-AMP (R01074, EC 6.3.4.15). Catalysed by BirA family transcriptional regulator, biotin operon repressor / biotin---[acetyl-CoA-carboxylase] ligase: FV141_09490.
- Biotinyl-5'-AMP => Holo-[carboxylase]. Biotinyl-5'-AMP + Apo-[carboxylase] <=> AMP + Holo-[carboxylase] (R05145, EC 6.3.4.15). Catalysed by BirA family transcriptional regulator, biotin operon repressor / biotin---[acetyl-CoA-carboxylase] ligase: FV141_09490.

Modules complete in this genome:
- Biotin biosynthesis, pimeloyl-ACP/CoA => biotin (M00123)
